One subsystem of AGORA2 Bacillus timonensis 10403023, a genome-scale metabolic model of Bacillus timonensis 10403023, version 2.01: 36 reactions and 48 genes.

reaction | equation | compartment | EC | gene rule | PMID
1-Pyrroline-4-hydroxy-2-carboxylate aminohydrolase (decyclizing) | 1-Pyrroline-4-hydroxy-2-carboxylate + H2O + H+ <-> 2,5-Dioxopentanoate + Ammonium | cytosol | 3.5.4.22 | g.23344.CDS.4418 | -
5-deoxyadenosine nuclosidase | 5-Deoxyadenosine + H2O -> 5-deoxyribose + Adenine | cytosol | - | - | -
N-acetylornithine carbamoyltransferase | N(2)-acetyl-L-ornithine + Carbamoyl phosphate -> N-Acetyl-L-citrulline + phosphate | cytosol | 2.1.3.9 | g.23344.CDS.3206 or g.23344.CDS.766 | -
acetylornithine transaminase | N(2)-acetyl-L-ornithine + 2-Oxoglutarate <-> 2-acetamido-5-oxopentanoate + L-glutamate | cytosol | 2.6.1.11 | g.23344.CDS.1920 | -
glutamate 5-kinase | ATP + L-glutamate -> ADP + L-Glutamate 5-phosphate | cytosol | 2.7.2.11 | g.23344.CDS.2859 or g.23344.CDS.4466 | -
Glutamate-5-semialdehyde dehydrogenase, reversible | L-Glutamate 5-phosphate + H+ + NADPH <-> L-Glutamate 5-semialdehyde + NADP+ + phosphate | cytosol | 1.2.1.41 | g.23344.CDS.4025 or g.23344.CDS.2536 | -
ornithine transacetylase | N(2)-acetyl-L-ornithine + L-glutamate <-> N-acetyl-L-glutamate(2-) + Ornithine | cytosol | 2.3.1.35 | g.23344.CDS.1204 | -
acetylglutamate kinase | N-acetyl-L-glutamate(2-) + ATP -> N-acetyl-L-gamma-glutamyl phosphate(3-) + ADP | cytosol | 2.7.2.8 | g.23344.CDS.1808 or g.23344.CDS.1808 | -
putative succinylornthine synthesis (hypothetical reaction) | Ornithine + Succinate -> H2O + N2-Succinyl-L-ornithine | cytosol | - | - | -
ornithine cyclodeaminase | Ornithine -> Ammonium + L-proline | cytosol | 4.3.1.12 | g.23344.CDS.3622 | -
L-ProlineNADP+ 5-oxidoreductase | NADP+ + L-proline <-> 1-Pyrroline-5-carboxylate + 2 H+ + NADPH | cytosol | 1.5.1.2 | g.23344.CDS.1547 or g.23344.CDS.4494 or g.23344.CDS.4679 | -
L-Proline,2-oxoglutarate:oxygen oxidoreductase (4-hydroxylating) | 2-Oxoglutarate + O2 + L-proline -> trans-4-hydroxy-L-proline + CO2 + Succinate | cytosol | 1.14.11.2 | g.23344.CDS.4300 or g.23344.CDS.94 | -
Proline dehydrogenase (trans-4-Hydroxy-L-proline) | trans-4-hydroxy-L-proline + FAD <-> L-1-Pyrroline-3-hydroxy-5-carboxylate + FADH2 + H+ | cytosol | 1.5.99.8 | g.23344.CDS.1828 | -
L-ProlineNAD+ 5-Oxidoreductase | NAD+ + L-proline -> 1-Pyrroline-5-carboxylate + 2 H+ + NADH | cytosol | 1.5.1.2, 1.5.99.8 | g.23344.CDS.4494 or g.23344.CDS.1547 or g.23344.CDS.4679 | -
Proline Dehydrogenase | FAD + L-proline -> 1-Pyrroline-5-carboxylate + FADH2 + H+ | cytosol | 1.5.-.-, 1.5.99.8 | g.23344.CDS.1828 | -
ornithine transaminase | 2-Oxoglutarate + Ornithine -> L-Glutamate 5-semialdehyde + L-glutamate | cytosol | 2.6.1.13 | g.23344.CDS.3730 | -
Adenosylmethionine Decarboxylase | S-Adenosyl-L-methionine + H+ <-> S-Adenosylmethioninamine + CO2 | cytosol | 4.1.1.50 | g.23344.CDS.1685 or (g.23344.CDS.3246 or g.23344.CDS.1745) | -
allophanate hydrolase | Allophanate + H2O + 3 H+ -> 2 CO2 + 2 Ammonium | cytosol | 3.5.1.54 | g.23344.CDS.2803 and g.23344.CDS.2208 | -
amidase | 4-Guanidinobutanamide + H2O -> 4-Guanidinobutanoate + Ammonium | cytosol | 3.5.1.4 | g.23344.CDS.682 or g.23344.CDS.1513 or g.23344.CDS.100 | -
amidase | H2O + 2-Phenylacetamide -> Ammonium + phenylacetate | cytosol | 3.5.1.4 | g.23344.CDS.1513 or g.23344.CDS.682 or g.23344.CDS.100 | -
amidase | Acetamide + H2O -> Acetate + Ammonium | cytosol | 3.5.1.4 | g.23344.CDS.682 or g.23344.CDS.1513 or g.23344.CDS.100 | -
amidase | Acrylamide + H2O -> acrylate + Ammonium | cytosol | 3.5.1.4 | g.23344.CDS.100 or g.23344.CDS.682 or g.23344.CDS.1513 | -
arginine decarboxylase | L-arginine + H+ -> agmatinium(2+) + CO2 | cytosol | 4.1.1.19 | g.23344.CDS.204 or g.23344.CDS.4089 | -
agmatinase | agmatinium(2+) + H2O -> Putrescine + Urea | cytosol | 3.5.3.11 | g.23344.CDS.2504 | -
urease | H2O + 2 H+ + Urea -> CO2 + 2 Ammonium | cytosol | 3.5.1.5 | (g.23344.CDS.3587 and g.23344.CDS.3667 and g.23344.CDS.3389) or (g.23344.CDS.3274 and g.23344.CDS.3364 and g.23344.CDS.3143 and g.23344.CDS.3054) | -
L-Erythro-4-Hydroxyglutamate:2-Oxoglutarate Aminotransferase | 2-Oxoglutarate + erythro-4-hydroxy-L-glutamate(1-) -> 4-hydroxy-2-oxoglutarate(2-) + L-glutamate | cytosol | 2.6.1.1 | g.23344.CDS.4164 or g.23344.CDS.4000 or g.23344.CDS.937 or g.23344.CDS.2356 or g.23344.CDS.1542 | -
2-dehydro-3-deoxy-phosphogluconate aldolase | 4-hydroxy-2-oxoglutarate(2-) <-> glyoxylate + Pyruvate | cytosol | 4.1.2.14 | (g.23344.CDS.3347 and g.23344.CDS.3347) or g.23344.CDS.3347 | -
gamma-glutamyl-gamma aminobutyric acid dehydrogenase | gamma-glutamyl-gamma-butyraldehyde + H2O + NADP+ <-> gamma-glutamyl-gamma aminobutyric acid + 2 H+ + NADPH | cytosol | 1.2.1.- | g.23344.CDS.733 | -
Gamma-glutamyl-gamma aminobutyric acid dehydrogenase, NAD | gamma-glutamyl-gamma-butyraldehyde + H2O + NAD+ <-> gamma-glutamyl-gamma aminobutyric acid + 2 H+ + NADH | cytosol | 1.2.1.- | g.23344.CDS.733 | -
methylthioadenosine nucleosidase | 5-Methylthioadenosine + H2O -> 5-Methylthio-D-ribose + Adenine | cytosol | 3.2.2.16 | g.23344.CDS.3052 and g.23344.CDS.3052 | -
5-methylthioribose kinase | 5-Methylthio-D-ribose + ATP -> 5-Methylthio-5-deoxy-D-ribose 1-phosphate + ADP + H+ | cytosol | 2.7.1.100 | g.23344.CDS.1856 | -
5-Methylthioribose-1-Phosphate Isomerase | 5-Methylthio-5-deoxy-D-ribose 1-phosphate <-> 5-Methylthio-5-deoxy-D-ribulose 1-phosphate | cytosol | 5.3.1.23 | g.23344.CDS.1038 | -
5-Methylthio-5-Deoxy-D-Ribulose 1-Phosphate Dehydratase | 5-Methylthio-5-deoxy-D-ribulose 1-phosphate -> 2,3-diketo-5-methylthio-1-phosphopentane + H2O | cytosol | 4.2.1.109 | g.23344.CDS.1013 | -
Spermidine acetyltransferase | Acetyl-CoA + Spermidine -> N(1)-acetylspermidinium(2+) + CoA + H+ | cytosol | 2.3.1.57 | g.23344.CDS.3999 | -
Spermidine acetyltransferase (N8) | Acetyl-CoA + Spermidine -> CoA + H+ + N(8)-acetylspermidinium(2+) | cytosol | 2.3.1.57, 2.6.1.29 | g.23344.CDS.3999 | -
N-succinyl-L-citrulline desuccinylase (spontaneous) | H2O + N-succinyl-L-citrulline -> L-citrulline + H+ + Succinate | cytosol | - | - | -

Genes: g.23344.CDS.4418, g.23344.CDS.1808, g.23344.CDS.3206, g.23344.CDS.766, g.23344.CDS.1920, g.23344.CDS.1685, g.23344.CDS.3246, g.23344.CDS.1745, g.23344.CDS.2504, g.23344.CDS.2803, g.23344.CDS.2208, g.23344.CDS.682, g.23344.CDS.1513, g.23344.CDS.100, g.23344.CDS.204, g.23344.CDS.4089, g.23344.CDS.3347, g.23344.CDS.4164, g.23344.CDS.4000, g.23344.CDS.937, g.23344.CDS.2356, g.23344.CDS.1542, g.23344.CDS.4025, g.23344.CDS.2536, g.23344.CDS.733, g.23344.CDS.2859, g.23344.CDS.4466, g.23344.CDS.1013, g.23344.CDS.3052, g.23344.CDS.1038, g.23344.CDS.1856, g.23344.CDS.3622, g.23344.CDS.3730, g.23344.CDS.1204, g.23344.CDS.1547, g.23344.CDS.4494, g.23344.CDS.4679, g.23344.CDS.4300, g.23344.CDS.94, g.23344.CDS.1828, g.23344.CDS.3999, g.23344.CDS.3587, g.23344.CDS.3667, g.23344.CDS.3389, g.23344.CDS.3274, g.23344.CDS.3364, g.23344.CDS.3143, g.23344.CDS.3054

Subsystem: Arginine and proline metabolism